Tetrahydrofolate interconversion in Bifidobacterium samirii

Class: One-carbon metabolism. Proteins placed by automatic annotation (unreviewed entries).

Member: methylenetetrahydrofolate reductase (NADH) (EC 1.5.1.54); methylenetetrahydrofolate reductase [NAD(P)H] (EC 1.5.1.20). Genes: D2E24_1615 (A0A430FNW5)
  (6S)-5-methyl-5,6,7,8-tetrahydrofolate + NAD(+) = (6R)-5,10-methylene-5,6,7,8-tetrahydrofolate + NADH + H(+) [RHEA:19821]
Member: methenyltetrahydrofolate cyclohydrolase (EC 3.5.4.9); methylenetetrahydrofolate dehydrogenase (NADP(+)) (EC 1.5.1.5). Genes: folD (D2E24_0905, A0A430FUG4)
  (6R)-5,10-methenyltetrahydrofolate + H2O = (6R)-10-formyltetrahydrofolate + H(+) [RHEA:23700]
  (6R)-5,10-methylene-5,6,7,8-tetrahydrofolate + NADP(+) = (6R)-5,10-methenyltetrahydrofolate + NADPH [RHEA:22812]
Other members. Genes: D2E24_1803 (A0A430FHD8)
